L-threonine biosynthesis in Peptoniphilus harei ACS-146-V-Sch2b

Class: Amino-acid biosynthesis. Proteins placed by automatic annotation (unreviewed entries).

Sub-pathway: L-threonine from L-aspartate
Step 1 of 5: aspartate kinase (EC 2.7.2.4). Genes: HMPREF9286_0804 (E4L0G1)
  L-aspartate + ATP = 4-phospho-L-aspartate + ADP [RHEA:23776]
Step 2 of 5: aspartate-semialdehyde dehydrogenase (EC 1.2.1.11). Genes: asd (HMPREF9286_0805, E4L0G2)
  L-aspartate 4-semialdehyde + phosphate + NADP(+) = 4-phospho-L-aspartate + NADPH + H(+) [RHEA:24284]
Step 3 of 5: homoserine dehydrogenase (EC 1.1.1.3). Genes: HMPREF9286_0806 (E4L0G3)
  L-homoserine + NADP(+) = L-aspartate 4-semialdehyde + NADPH + H(+) [RHEA:15761]
Step 4 of 5: homoserine kinase (EC 2.7.1.39). Genes: thrB (HMPREF9286_0807, E4L0G4)
  L-homoserine + ATP = O-phospho-L-homoserine + ADP + H(+) [RHEA:13985]
